BLOC1S3: predicted functional interactions
Reactome functional interaction network. Organism: Homo sapiens.

BLOC1S3 has a predicted functional interaction (classifier score) with BLOC1S5 (0.96), HPS4 (0.89), SNAPIN (0.90).